RNA processing > organelle machinery > RNA modification > C-to-U RNA editing
Oryza alta, MapMan bin assignment (PLAZA 5.0)

Identifier: 16.11.3.3
Parent bin: RNA processing > organelle machinery > RNA modification
Child terms with annotated genes: RNA processing > organelle machinery > RNA modification > C-to-U RNA editing > RNA editing factor (MORF) (13); RNA processing > organelle machinery > RNA modification > C-to-U RNA editing > RNA editing factor (ORRM) (12); RNA processing > organelle machinery > RNA modification > C-to-U RNA editing > RNA editing factor (OZ) (7); RNA processing > organelle machinery > RNA modification > C-to-U RNA editing > PPR-type RNA editing factor activities (92)

RNA processing > organelle machinery > RNA modification > C-to-U RNA editing > RNA editing factor (MORF) (13):
- GWHGAZTO046647
- GWHGAZTO082773
- GWHGAZTO036675
- GWHGAZTO096646
- GWHGAZTO085574
- GWHGAZTO096632
- GWHGAZTO080970
- GWHGAZTO052220
- GWHGAZTO063153
- GWHGAZTO093504
- GWHGAZTO031270
- GWHGAZTO033761
- GWHGAZTO010954

RNA processing > organelle machinery > RNA modification > C-to-U RNA editing > RNA editing factor (ORRM) (12):
GWHGAZTO072241 GWHGAZTO006613 GWHGAZTO015172 GWHGAZTO067020 GWHGAZTO008157 GWHGAZTO060270 GWHGAZTO046646 GWHGAZTO092433 GWHGAZTO091958 GWHGAZTO093502 GWHGAZTO020604 GWHGAZTO058929

RNA processing > organelle machinery > RNA modification > C-to-U RNA editing > RNA editing factor (OZ) (7):
GWHGAZTO005654, GWHGAZTO015872, GWHGAZTO026258, GWHGAZTO026318, GWHGAZTO057982, GWHGAZTO076201, GWHGAZTO076245

RNA processing > organelle machinery > RNA modification > C-to-U RNA editing > PPR-type RNA editing factor activities (92):
GWHGAZTO086491 GWHGAZTO064201 GWHGAZTO065739 GWHGAZTO027098 GWHGAZTO003603 GWHGAZTO082335 GWHGAZTO060760 GWHGAZTO027534 GWHGAZTO079881 GWHGAZTO058270 GWHGAZTO064559 GWHGAZTO030459 GWHGAZTO062054 GWHGAZTO008745 GWHGAZTO002830 GWHGAZTO012185 GWHGAZTO076853 GWHGAZTO013822 GWHGAZTO005695 GWHGAZTO077708 GWHGAZTO076978 GWHGAZTO008416 GWHGAZTO095908 GWHGAZTO002204 GWHGAZTO004938
GWHGAZTO093031 GWHGAZTO034880 GWHGAZTO027836 GWHGAZTO055762 GWHGAZTO061886 GWHGAZTO009602 GWHGAZTO036631 GWHGAZTO090304 GWHGAZTO042631 GWHGAZTO026978 GWHGAZTO077401 GWHGAZTO031278 GWHGAZTO029731 GWHGAZTO085530 GWHGAZTO025714 GWHGAZTO045511 GWHGAZTO004125 GWHGAZTO055631 GWHGAZTO081171 GWHGAZTO079706 GWHGAZTO034824 GWHGAZTO086101 GWHGAZTO037655 GWHGAZTO021003 GWHGAZTO079364
GWHGAZTO033270 GWHGAZTO003405 GWHGAZTO092989 GWHGAZTO090054 GWHGAZTO056120 GWHGAZTO079406 GWHGAZTO035057 GWHGAZTO080134 GWHGAZTO077106 GWHGAZTO092337 GWHGAZTO040712 GWHGAZTO028027 GWHGAZTO054639 GWHGAZTO040988 GWHGAZTO054487 GWHGAZTO009765 GWHGAZTO040773 GWHGAZTO003286 GWHGAZTO089481 GWHGAZTO051327 GWHGAZTO053689 GWHGAZTO037258 GWHGAZTO063716 GWHGAZTO097767 GWHGAZTO040082
GWHGAZTO053760 GWHGAZTO072612 GWHGAZTO080978 GWHGAZTO077896 GWHGAZTO057261 GWHGAZTO027241 GWHGAZTO085214 GWHGAZTO005966 GWHGAZTO030030 GWHGAZTO083785 GWHGAZTO055970 GWHGAZTO049277 GWHGAZTO075663 GWHGAZTO029688 GWHGAZTO083711 GWHGAZTO007043 GWHGAZTO061100
